Organism: Clostridium innocuum ATCC 14501, genome GCF_012317185.1 (Erysipelotrichia); 3 of 24 orthologous groups of one pathway present.

- CysG, Uroporphyrinogen-III C-methyltransferase (COG0007; EC 2.1.1.107): G4D54_RS09335 (WP_002608843.1, 486 aa)
  uroporphyrinogen III + 2 S-adenosyl-L-methionine = precorrin-2 + 2 S-adenosyl-L-homocysteine + H(+)
- BtuR, ATP:corrinoid adenosyltransferase (COG2109; EC 2.5.1.17): G4D54_RS19410 (WP_002605879.1, 168 aa)
  (1) 2 cob(II)alamin + reduced [electron-transfer flavoprotein] + 2 ATP = 2 adenosylcob(III)alamin + 2 triphosphate + oxidized [electron-transfer flavoprotein] + 3 H(+). (2) 2 cob(II)yrinate a,c diamide + reduced [electron-transfer flavoprotein] + 2 ATP = 2 adenosylcob(III)yrinate a,c-diamide + 2 triphosphate + oxidized [electron-transfer flavoprotein] + 3 H(+)
- PduO, Cob(II)alamin adenosyltransferase (COG2096; EC 2.5.1.17): G4D54_RS18810 (WP_002605757.1, 163 aa)
  (1) 2 cob(II)alamin + reduced [electron-transfer flavoprotein] + 2 ATP = 2 adenosylcob(III)alamin + 2 triphosphate + oxidized [electron-transfer flavoprotein] + 3 H(+). (2) 2 cob(II)yrinate a,c diamide + reduced [electron-transfer flavoprotein] + 2 ATP = 2 adenosylcob(III)yrinate a,c-diamide + 2 triphosphate + oxidized [electron-transfer flavoprotein] + 3 H(+)
Not found in this genome: CobF (COG2243), CobJ (COG1010), CobM (COG2875), CobK (COG2099), CobL (COG2241), CobL (COG2242), CobH (COG2082), CobB (COG1797), CobN (COG1429), CobT2 (COG4547), CobQ (COG1492), CbiB (COG1270), CobY (COG2266), CobU (COG2087), CobS (COG0368), CbiK (COG4822), SirB (COG2138), CbiG (COG2073), CbiD (COG1903), CobT (COG2038), CbiZ (COG1865)

Pathway or system: Cobalamine/B12 biosynthesis.
